Cell wall organisation > cellulose > cellulose synthase complex (CSC) > secondary cell wall CSC > regulatory protein (TED)
Triticum aestivum, MapMan bin assignment (PLAZA 5.0)

Identifier: 21.1.1.5.1
Parent bin: Cell wall organisation > cellulose > cellulose synthase complex (CSC) > secondary cell wall CSC

Genes assigned to this bin (2):
- TraesCS7D03G0761400
- TraesCS7A03G0798700
